Phospholipid metabolism in Vagococcus salmoninarum

Class: Lipid metabolism. Proteins placed by automatic annotation (unreviewed entries).

Member: acyl phosphate:glycerol-3-phosphate acyltransferase (EC 2.3.1.275). Genes: plsY (CBF35_01910, A0A429ZUT3)
  an acyl phosphate + sn-glycerol 3-phosphate = a 1-acyl-sn-glycero-3-phosphate + phosphate [RHEA:34075]
Member: phosphate acyltransferase (EC 2.3.1.274). Genes: plsX (CBF35_06810, A0A429ZR13)
  a fatty acyl-[ACP] + phosphate = an acyl phosphate + holo-[ACP] [RHEA:42292]
